# beta-Alanine metabolism - Polynucleobacter yangtzensis
KEGG pathway pyt00410
Organism: Polynucleobacter yangtzensis (Prokaryotes > Bacteria > Betaproteobacteria > Polynucleobacter)
Projected from a reference pathway through KEGG orthologs, so not all of it need apply to this organism.
Class: Metabolism > Metabolism of other amino acids

[Reactions]
- Propenoyl-CoA <=> 3-Hydroxypropionyl-CoA. 3-Hydroxypropionyl-CoA <=> Propenoyl-CoA + H2O (R03045, EC 4.2.1.17). Catalysed by enoyl-CoA hydratase: PKF023_01570.
- 3-Oxopropanoate => Acetyl-CoA. 3-Oxopropanoate + CoA + NAD+ <=> Acetyl-CoA + CO2 + NADH + H+ (R00705, EC 1.2.1.18, 1.2.1.27). Catalysed by malonate-semialdehyde dehydrogenase (acetylating) / methylmalonate-semialdehyde dehydrogenase: mmsA (PKF023_10350).
- 3-Oxopropanoate => Acetyl-CoA. 3-Oxopropanoate + CoA + NADP+ <=> Acetyl-CoA + CO2 + NADPH + H+ (R00706, EC 1.2.1.18). Catalysed by malonate-semialdehyde dehydrogenase (acetylating) / methylmalonate-semialdehyde dehydrogenase: mmsA.
- 3-Oxopropanoate <=> beta-Alanine. L-Alanine + 3-Oxopropanoate <=> Pyruvate + beta-Alanine (R00907, EC 2.6.1.18). Catalysed by beta-alanine--pyruvate transaminase: PKF023_11230.
- beta-Alanine => Pantothenate. ATP + (R)-Pantoate + beta-Alanine <=> AMP + Diphosphate + Pantothenate (R02473, EC 6.3.2.1). Catalysed by pantoate--beta-alanine ligase: panC (PKF023_12800).
- Malonyl-CoA => Acetyl-CoA. Malonyl-CoA <=> Acetyl-CoA + CO2 (R00233, EC 4.1.1.9). Catalysed by malonyl-CoA decarboxylase: PKF023_12940.
